Anaplerotic Reactions in Anaerocolumna aminovalerica DSM 1283
Subsystem of EMBL GEMs Anaerocolumna aminovalerica DSM 1283, a genome-scale metabolic model of Anaerocolumna aminovalerica DSM 1283. It holds 4 reactions and 4 genes.
The model file names no subsystems; reactions are grouped by the subsystem or pathway that their identifiers have in BiGG, VMH, KEGG or MetaCyc, so a group may be only a fragment of its pathway.

reaction | equation | compartment | EC | gene rule | PMID
Malic enzyme (NAD) | L-Malate + NAD+ -> CO2 + NADH + Pyruvate | cytosol | 1.1.1.39 | WP_091687382.1 or WP_091688667.1 | -
Malic enzyme (NADP) | L-Malate + NADP+ -> CO2 + NADPH + Pyruvate | cytosol | 1.1.1.40 | WP_091687382.1 or WP_091688667.1 | -
Inorganic diphosphatase | H2O + Diphosphate -> H+ + 2 Phosphate | cytosol | 3.6.1.1 | WP_091687345.1 | -
Phosphoenolpyruvate carboxykinase | ATP + Oxaloacetate -> ADP + CO2 + Phosphoenolpyruvate | cytosol | 4.1.1.49 | WP_091688213.1 | -